L-threonine degradation via oxydo-reductase pathway in Iodobacter ciconiae

Class: Amino-acid degradation. Proteins placed by automatic annotation (unreviewed entries).

Sub-pathway: glycine from L-threonine
Step 1 of 2: L-threonine 3-dehydrogenase (EC 1.1.1.103). Genes: tdh (EJO50_07535, A0A3S8ZS91)
  L-threonine + NAD(+) = (2S)-2-amino-3-oxobutanoate + NADH + H(+) [RHEA:13161]
Step 2 of 2: glycine C-acetyltransferase (EC 2.3.1.29). Genes: kbl (EJO50_07530, A0A3S8ZSG0)
  glycine + acetyl-CoA = (2S)-2-amino-3-oxobutanoate + CoA [RHEA:20736]
